EMBL GEMs Quasibacillus thermotolerans SGZ 8: Phosphate and sulfur
Organism: Quasibacillus thermotolerans SGZ 8
4 reactions and 2 genes.
The model file names no subsystems; reactions are grouped by the subsystem or pathway that their identifiers have in BiGG, VMH, KEGG or MetaCyc, so a group may be only a fragment of its pathway.

1. FMN dependent monooxygenase  butanesulfonate (FDMO2_1)
   O2 + Butanesulfonate + Flavin mononucleotide reduced -> Butanal + FMN + H+ + H2O + Sulfite  (cytosol)

2. Sulfite reductase  NADPH2 (SULR_1), EC 1.8.1.2
   4 H+ + 3 NADPH + Sulfite -> 3 H2O + Hydrogen sulfide + 3 NADP+  (cytosol)
   Genes: WP_039238450.1 or WP_039238451.1

3. FMN dependent monooxygenase  hexanesulfonate (FDMO3_1)
   O2 + Flavin mononucleotide reduced + Hexanesulfonate -> FMN + H+ + H2O + Sulfite + Hexanal  (cytosol)

4. FMN dependent monooxygenase  taurine (FDMO4_1)
   O2 + Taurine + Flavin mononucleotide reduced -> FMN + H+ + H2O + Sulfite + Aminoacetaldehyde  (cytosol)

Genes: WP_039238450.1, WP_039238451.1